Taurine biosynthesis in Odontophorus gujanensis

Class: Organosulfur biosynthesis. Proteins placed by automatic annotation (unreviewed entries).

Sub-pathway: hypotaurine from L-cysteine
Step 1 of 2: cysteine dioxygenase (EC 1.13.11.20). Genes: Cdo1 (ODOGUJ_R06975, A0A7K9Y3F9)
  L-cysteine + O2 = 3-sulfino-L-alanine + H(+) [RHEA:20441]
